DNA replication in Qipengyuania aquimaris

Class: Genetic information processing. Proteins placed by automatic annotation (unreviewed entries).

Member: ribonucleoside-diphosphate reductase (EC 1.17.4.1). Genes: GRI34_09850 (A0A6I4TLP3), GRI34_09820 (A0A6I4TNE7)
  a 2'-deoxyribonucleoside 5'-diphosphate + [thioredoxin]-disulfide + H2O = a ribonucleoside 5'-diphosphate + [thioredoxin]-dithiol [RHEA:23252]
